Disease: Guttmacher syndrome
Species: Mus musculus
Database: Rat Genome Database disease ontology annotations
Description: A syndrome characterized by preaxial deficiencies of the hands and feet, postaxial polydactyly of the hands, and hypospadias that has material basis in heterozygous mutation in the HOXA13 gene on chromosome 7p15.2.
Identifier: DOID:0111544
Synonyms: autosomal dominant preaxial deficiency, postaxial polydactyly, and hypospadias; preaxial deficiency, postaxial polydactyly and hypospadias; preaxial deficiency-postaxial polydactyly-hypospadias syndrome
Parent terms: is a autosomal dominant disease; is a hypospadias; is a syndrome; is a Postaxial Polydactyly; is a Preaxial Polydactyly; is a Multiple Abnormalities
Evidence codes: ISO sequence orthology

Genes annotated directly (1):
- Hoxa13 (homeobox A13): ISO from OMIM; ISO from CTD PMID:24239177; ISO from ClinVar PMID:25741868
